L-proline degradation into L-glutamate in Sphingomonas rhizophila

Class: Amino-acid degradation. Proteins placed by automatic annotation (unreviewed entries).

Sub-pathway: L-glutamate from L-proline
Step 2 of 2: L-glutamate gamma-semialdehyde dehydrogenase (EC 1.2.1.88); proline dehydrogenase (EC 1.5.5.2). Genes: putA (H9L12_04540, A0A7G9SD92)
  L-glutamate 5-semialdehyde + NAD(+) + H2O = L-glutamate + NADH + 2 H(+) [RHEA:30235]
  L-proline + a quinone = (S)-1-pyrroline-5-carboxylate + a quinol + H(+) [RHEA:23784]
